Pathway: Cornified envelope formation - Huiozyma naganishii
KEGG pathway kng04382
Organism: Huiozyma naganishii (Eukaryotes > Fungi > Ascomycetes > Saccharomycetes)
The steps and any description are KEGG's general ones. This genome's genes are matched to them by orthology.
Class: Organismal Systems > Development and regeneration

Genes
KNAG0D02000 (KNAG_0D02000): hypothetical protein [K00654; EC 2.3.1.50]
KNAG0K00250 (KNAG_0K00250): hypothetical protein [K00654; EC 2.3.1.50]
KNAG0F00760 (KNAG_0F00760): hypothetical protein [K01372; EC 3.4.22.40]
KNAG0L00540 (KNAG_0L00540): serine/threonine-protein phosphatase 2A regulatory subunit A [K03456]
KNAG0G01320 (KNAG_0G01320): serine/threonine-protein phosphatase 2A regulatory subunit B [K04354]
KNAG0C04030 (KNAG_0C04030): hypothetical protein [K04382; EC 3.1.3.16]
KNAG0C01750 (KNAG_0C01750): hypothetical protein [K04708; EC 1.1.1.102]
KNAG0J00980 (KNAG_0J00980): solute carrier family 27 (fatty acid transporter), member 1/4 [K08745; EC 6.2.1.-]
KNAG0L00650 (KNAG_0L00650): serine/threonine-protein phosphatase 2A regulatory subunit B' [K11584]
